# Phytohormone action > brassinosteroid > perception and signal transduction > protein phosphatase (BSU/BSL)

Organism: Phyllostachys edulis
Source: MapMan bin assignment (PLAZA 5.0)

Genes assigned to this bin (6):
- PH02Gene21499
- PH02Gene33039
- PH02Gene42056
- PH02Gene07577
- PH02Gene17388
- PH02Gene40495

Identifier: 11.3.2.2
Parent bin: Phytohormone action > brassinosteroid > perception and signal transduction
